# Protein biosynthesis > ribosome biogenesis > rRNA biosynthesis > ITS1 rRNA removal > assembly factor (BRX1)

Organism: Brassica napus
Source: MapMan bin assignment (PLAZA 5.0)

Genes assigned to this bin (6):
- C03p47690
- A05p33960
- A03p39310
- C05p51700
- C01p49000
- A01p38760

Identifier: 17.1.1.8.1
Parent bin: Protein biosynthesis > ribosome biogenesis > rRNA biosynthesis > ITS1 rRNA removal
